One subsystem of EMBL GEMs Streptomyces venezuelae ATCC 15439, a genome-scale metabolic model of Streptomyces venezuelae ATCC 15439: 6 reactions and 5 genes.
The model file names no subsystems; reactions are grouped by the subsystem or pathway that their identifiers have in BiGG, VMH, KEGG or MetaCyc, so a group may be only a fragment of its pathway.

1. 4 hydroxybenzoate NADPHoxygen oxidoreductase  3 hydroxylating, EC 1.14.13.33
   4-Hydroxybenzoate + H+ + Nicotinamide adenine dinucleotide phosphate - reduced + O2 -> H2O + Nicotinamide adenine dinucleotide phosphate + 3,4-Dihydroxybenzoate  (cytosol)
   Genes: WP_055639756.1

2. Protocatechuate 3 4 dioxygenase, EC 1.13.11.3
   O2 + 3,4-Dihydroxybenzoate -> 2 H+ + Cis,cis-Butadiene-1,2,4-tricarboxylate  (cytosol)
   Genes: WP_055639759.1 and WP_055639760.1

3. MUCCY kt, EC 5.5.1.2
   H+ + Cis,cis-Butadiene-1,2,4-tricarboxylate -> 4-Carboxymuconolactone  (cytosol)

4. 4CMLCL kt, EC 4.1.1.44
   H+ + 4-Carboxymuconolactone -> CO2 + 5-Oxo-4,5-dihydrofuran-2-acetate  (cytosol)

5. 3-oxoadipate enol-lactone hydrolase, EC 3.1.1.24
   H2O + 5-Oxo-4,5-dihydrofuran-2-acetate -> H+ + 3-Oxoadipate  (cytosol)
   Genes: WP_055639757.1 or WP_055640625.1

6. 3-oxoadipate CoA-transferase, EC 2.8.3.6
   Succinyl-CoA + 3-Oxoadipate -> 3-Oxoadipyl-CoA + Succinate  (cytosol)

Genes: WP_055639756.1, WP_055639757.1, WP_055640625.1, WP_055639759.1, WP_055639760.1

Subsystem: Aromatic Compounds Degradation, B Ketoadipate pathway